Pyridoxal 5'-phosphate salvage in Baryphthengus martii

Class: Cofactor metabolism. Proteins placed by automatic annotation (unreviewed entries).

Sub-pathway: pyridoxal 5'-phosphate from pyridoxal
Step 1 of 1: pyridoxal kinase (EC 2.7.1.35). Genes: Pdxk (BARMAR_R12282, A0A7K9EEI8)
  pyridoxal + ATP = pyridoxal 5'-phosphate + ADP + H(+) [RHEA:10224]
  pyridoxamine + ATP = pyridoxamine 5'-phosphate + ADP + H(+) [RHEA:25104]
  pyridoxine + ATP = pyridoxine 5'-phosphate + ADP + H(+) [RHEA:25108]

Not placed at a step:
Other members. Genes: Pnpo (BARMAR_R10743, A0A7K9DXX9)
